L-valine biosynthesis in Jeotgalibaca arthritidis

Class: Amino-acid biosynthesis. Proteins placed by automatic annotation (unreviewed entries).

Sub-pathway: L-valine from pyruvate
Step 1 of 4: acetolactate synthase (EC 2.2.1.6). Genes: ilvN (G7057_10860, A0A6G7KCA1), ilvB (G7057_10855, A0A6G7KCE2)
  2 pyruvate + H(+) = (2S)-2-acetolactate + CO2 [RHEA:25249]
Step 2 of 4: ketol-acid reductoisomerase (NADP(+)) (EC 1.1.1.86); ketol-acid reductoisomerase [NAD(P)(+)] (EC 1.1.1.383). Genes: ilvC (G7057_10865, A0A6G7KC88)
  (2R)-2,3-dihydroxy-3-methylbutanoate + NADP(+) = (2S)-2-acetolactate + NADPH + H(+) [RHEA:22068]
  (2R,3R)-2,3-dihydroxy-3-methylpentanoate + NADP(+) = (S)-2-ethyl-2-hydroxy-3-oxobutanoate + NADPH + H(+) [RHEA:13493]
Step 3 of 4: dihydroxy-acid dehydratase (EC 4.2.1.9). Genes: ilvD (G7057_10850, A0A6G7KCF7)
  (2R,3R)-2,3-dihydroxy-3-methylpentanoate = (S)-3-methyl-2-oxopentanoate + H2O [RHEA:27694]
  (2R)-2,3-dihydroxy-3-methylbutanoate = 3-methyl-2-oxobutanoate + H2O [RHEA:24809]
Step 4 of 4: branched-chain-amino-acid transaminase (EC 2.6.1.42). Genes: G7057_00345 (A0A6G7K740)
  L-leucine + 2-oxoglutarate = 4-methyl-2-oxopentanoate + L-glutamate [RHEA:18321]
  L-valine + 2-oxoglutarate = 3-methyl-2-oxobutanoate + L-glutamate [RHEA:24813]
  L-isoleucine + 2-oxoglutarate = (S)-3-methyl-2-oxopentanoate + L-glutamate [RHEA:24801]
